A KEGG organism pathway
Organism: Xanthomonas rydalmerensis (Prokaryotes > Bacteria > other Gammaproteobacteria > Xanthomonas)
Genes are placed on KEGG's reference pathway by orthology. The organism may not use every step.
Only part of this genome's gene assignments is listed here.

Reaction sequence 1 (genes listed for only part of it)
1. L-Aspartate => 4-Phospho-L-aspartate. ATP + L-Aspartate <=> ADP + 4-Phospho-L-aspartate (R00480, EC 2.7.2.4). Catalysed by bifunctional aspartokinase / homoserine dehydrogenase 1: thrA (QN244_11390).
2. 4-Phospho-L-aspartate => L-Aspartate 4-semialdehyde. Reaction R02291.
3. L-Aspartate 4-semialdehyde => (2S,4S)-4-Hydroxy-2,3,4,5-tetrahydrodipicolinate. Reaction R10147.
4. (2S,4S)-4-Hydroxy-2,3,4,5-tetrahydrodipicolinate => 2,3,4,5-Tetrahydrodipicolinate. 2,3,4,5-Tetrahydrodipicolinate + NAD+ + H2O <=> (2S,4S)-4-Hydroxy-2,3,4,5-tetrahydrodipicolinate + NADH + H+ (R04198, EC 1.17.1.8). Catalysed by 4-hydroxy-tetrahydrodipicolinate reductase: dapB (QN244_11190). Alternatively: 2,3,4,5-Tetrahydrodipicolinate + NADP+ + H2O <=> (2S,4S)-4-Hydroxy-2,3,4,5-tetrahydrodipicolinate + NADPH + H+ (R04199, EC 1.17.1.8). Catalysed by 4-hydroxy-tetrahydrodipicolinate reductase: dapB.
5. 2,3,4,5-Tetrahydrodipicolinate => N-Succinyl-2-L-amino-6-oxoheptanedioate. Succinyl-CoA + 2,3,4,5-Tetrahydrodipicolinate + H2O <=> CoA + N-Succinyl-2-L-amino-6-oxoheptanedioate (R04365, EC 2.3.1.117). Catalysed by 2,3,4,5-tetrahydropyridine-2,6-dicarboxylate N-succinyltransferase: dapD (QN244_07250).
6. N-Succinyl-2-L-amino-6-oxoheptanedioate <=> N-Succinyl-LL-2,6-diaminoheptanedioate. Reaction R04475.
7. N-Succinyl-LL-2,6-diaminoheptanedioate => LL-2,6-Diaminoheptanedioate. N-Succinyl-LL-2,6-diaminoheptanedioate + H2O <=> Succinate + LL-2,6-Diaminoheptanedioate (R02734, EC 3.5.1.18). Catalysed by succinyl-diaminopimelate desuccinylase: dapE (QN244_07275).
8. LL-2,6-Diaminoheptanedioate <=> meso-2,6-Diaminoheptanedioate (R02735, EC 5.1.1.7). Catalysed by diaminopimelate epimerase: dapF (QN244_03825).
9. meso-2,6-Diaminoheptanedioate => L-Lysine. Reaction R00451.

Further reactions
* 2-Oxoadipate <=> L-2-Aminoadipate. L-2-Aminoadipate + 2-Oxoglutarate <=> 2-Oxoadipate + L-Glutamate (R01939, EC 2.6.1.39). Catalysed by 2-aminoadipate transaminase: QN244_11200.
* UDP-N-acetylmuramoyl-L-alanyl-gamma-D-glutamyl-meso-2,6-diaminopimelate => UDP-N-acetylmuramoyl-L-alanyl-D-glutamyl-6-carboxy-L-lysyl-D-alanyl-D-alanine. ATP + UDP-N-acetylmuramoyl-L-alanyl-gamma-D-glutamyl-meso-2,6-diaminopimelate + D-Alanyl-D-alanine <=> ADP + Orthophosphate + UDP-N-acetylmuramoyl-L-alanyl-D-glutamyl-6-carboxy-L-lysyl-D-alanyl-D-alanine (R04617, EC 6.3.2.10). Catalysed by UDP-N-acetylmuramoyl-tripeptide--D-alanyl-D-alanine ligase: murF (QN244_17675).
* L-Homoserine <=> L-Aspartate 4-semialdehyde. L-Homoserine + NAD+ <=> L-Aspartate 4-semialdehyde + NADH + H+ (R01773, EC 1.1.1.3). Catalysed by bifunctional aspartokinase / homoserine dehydrogenase 1: thrA.
* L-Homoserine <=> L-Aspartate 4-semialdehyde. L-Homoserine + NADP+ <=> L-Aspartate 4-semialdehyde + NADPH + H+ (R01775, EC 1.1.1.3). Catalysed by bifunctional aspartokinase / homoserine dehydrogenase 1: thrA.

Name of this pathway: Lysine biosynthesis - Xanthomonas rydalmerensis
KEGG pathway xry00300
Class: Metabolism > Amino acid metabolism

Modules complete in this genome
* Lysine biosynthesis, succinyl-DAP pathway, aspartate => lysine (M00016)
